Propanoate metabolism in Actinomyces johnsonii F0542
Subsystem of AGORA2 Actinomyces johnsonii F0542, a genome-scale metabolic model of Actinomyces johnsonii F0542, version 2.01. It holds 5 reactions and 9 genes.

reaction | equation | compartment | EC | gene rule | PMID
Acetoacetyl Coenzyme A:Acetate Coa-Transferase | Acetoacetate + ATP + CoA → Acetoacetyl-CoA + AMP + Diphosphate | cytosol | 6.2.1.16 | (HMPREF1979_RS13790 or HMPREF1979_RS09000 or HMPREF1979_RS08995 or HMPREF1979_RS13795) and unknown gene | -
2-Oxobutanoate formate lyase | 2-Oxobutanoate + CoA → Formate + Propanoyl-CoA | cytosol | 2.3.1.54 | HMPREF1979_RS10520 or HMPREF1979_RS10525 | -
Phosphate acetyltransferase | phosphate + Propanoyl-CoA → CoA + Propanoyl phosphate | cytosol | 2.3.1.8 | HMPREF1979_RS11505 | -
Propionate kinase | ADP + Propanoyl phosphate ⇌ ATP + Propionate | cytosol | 2.7.2.1 | HMPREF1979_RS11500 | -
Acetate Coenzyme A Ligase (ADP-Forming) | ATP + CoA + Propionate → ADP + phosphate + Propanoyl-CoA | cytosol | 6.2.1.13 | HMPREF1979_RS03585 and unknown gene | -

Genes: HMPREF1979_RS13790, HMPREF1979_RS09000, HMPREF1979_RS08995, HMPREF1979_RS13795, HMPREF1979_RS03585, HMPREF1979_RS10520, HMPREF1979_RS10525, HMPREF1979_RS11500, HMPREF1979_RS11505